Organism: Cucumis sativus L.
Source: MapMan bin assignment (PLAZA 5.0)

Regulatory (1):
CsaV3_1G013180

Regulatory (2):
CsaV3_1G006260, CsaV3_2G035990

MapMan bin: Protein translocation > plasmodesmata intercellular trafficking
Identifier: 23.6
Parent bin: Protein translocation
Child terms with annotated genes: Protein translocation > plasmodesmata intercellular trafficking > regulatory protein (SIEL) (1); Protein translocation > plasmodesmata intercellular trafficking > regulatory protein (MPB2C) (2)
